Organism: Fervidobacterium ngatamarikiense. Proteins placed by automatic annotation (unreviewed entries).

Other members. Genes: lspA (JM64_00015, A0A172T0Q2)

Pathway: lipoprotein biosynthesis (signal peptide cleavage) (protein modification) in Fervidobacterium ngatamarikiense.
